MapMan bin: RNA processing > RNA modification > mRNA methylation > adenosine N6-methylation > adenosine N6-methyltransferase complex > component MTB
Species: Secale cereale
Database: MapMan bin assignment (PLAZA 5.0)
Identifier: 16.5.8.1.1.2
Parent bin: RNA processing > RNA modification > mRNA methylation > adenosine N6-methylation > adenosine N6-methyltransferase complex

Genes assigned to this bin (1):
- GWHGASIY037410
